# Coenzyme metabolism > NAD/NADP biosynthesis > Preiss-Handler salvage pathway

Organism: Citrus clementina
Source: MapMan bin assignment (PLAZA 5.0)

Coenzyme metabolism > NAD/NADP biosynthesis > Preiss-Handler salvage pathway > nicotinamidase (NIC) (3):
LOC18037299, LOC18045652, LOC18034819

Coenzyme metabolism > NAD/NADP biosynthesis > Preiss-Handler salvage pathway > nicotinate phosphoribosyltransferase (NAPRT) (1):
LOC18036859

Identifier: 7.9.2
Parent bin: Coenzyme metabolism > NAD/NADP biosynthesis
Child terms with annotated genes: Coenzyme metabolism > NAD/NADP biosynthesis > Preiss-Handler salvage pathway > nicotinamidase (NIC) (3); Coenzyme metabolism > NAD/NADP biosynthesis > Preiss-Handler salvage pathway > nicotinate phosphoribosyltransferase (NAPRT) (1)
